Phosphatidylglycerol biosynthesis in Ezakiella coagulans

Class: Phospholipid metabolism. Proteins placed by automatic annotation (unreviewed entries).

Sub-pathway: phosphatidylglycerol from CDP-diacylglycerol
Step 1 of 2: CDP-diacylglycerol--glycerol-3-phosphate 1-phosphatidyltransferase (EC 2.7.8.5). Genes: C7381_10648 (A0A2U1E2Q3)
  a CDP-1,2-diacyl-sn-glycerol + sn-glycerol 3-phosphate = a 1,2-diacyl-sn-glycero-3-phospho-(1'-sn-glycero-3'-phosphate) + CMP + H(+) [RHEA:12593]
